Clusters of the STRING functional association network
Organism: Tropheryma whipplei

Pentose phosphate pathway, and Glycolysis: mrsA (Phosphohexose mutase); prsA (Ribose-phosphate pyrophosphokinase); glmU (Putative UDP-N-acetylglucosamine pyrophosphorylase); pyk (Pyruvate kinase); gap (Glyceraldehyde 3-phosphate dehydrogenase); pgk (Phosphoglycerate kinase); tpi (Triosephosphate isomerase); devB (6-phosphogluconolactonase); tkt (Transketolase); tal (Transaldolase); gpi (Glucose-6-phosphate isomerase); zwf (Glucose-6-phosphate 1-dehydrogenase); rpe (Ribulose-phosphate 3-epimerase); rpi (Ribose 5-phosphate isomerase B); gnd (6-phosphogluconate dehydrogenase); glmS (Glucosamine--fructose-6-phosphate aminotransferase); gpm (Phosphoglycerate mutase); eno (Enolase)
Glycolytic process, and NADPH regeneration: pyk (Pyruvate kinase); gap (Glyceraldehyde 3-phosphate dehydrogenase); pgk (Phosphoglycerate kinase); tpi (Triosephosphate isomerase); devB (6-phosphogluconolactonase); tkt (Transketolase); tal (Transaldolase); gpi (Glucose-6-phosphate isomerase); zwf (Glucose-6-phosphate 1-dehydrogenase); gnd (6-phosphogluconate dehydrogenase); gpm (Phosphoglycerate mutase); eno (Enolase)
Glycolytic process, and Schiff base: pyk (Pyruvate kinase); tkt (Transketolase); tal (Transaldolase); gpi (Glucose-6-phosphate isomerase); gpm (Phosphoglycerate mutase); eno (Enolase)
Citrate cycle (TCA cycle), and Glycine catabolic process: TWT_019 (Pyridine nucleotide-disulphide oxidoreductase class I); gcvB (Glycine dehydrogenase); aceE (Pyruvate dehydrogenase E1 component); glnA (Glutamine synthetase); lpd (Dihydrolipoamide dehydrogenase); sucB (Dihydrolipoamide succinyltransferase component E2); TWT_629 (Pyridine nucleotide-disulphide oxidoreductase class I); gcvH (Glycine cleavage system H protein); gcvT (Aminomethyltransferase); pdhC (Dihydrolipoamide acetyltransferase); pdhB (Pyruvate dehydrogenase E1 component beta subunit); pdhA (Pyruvate dehydrogenase E1 component alpha subunit)
Citrate cycle (TCA cycle): aceE (Pyruvate dehydrogenase E1 component); lpd (Dihydrolipoamide dehydrogenase); sucB (Dihydrolipoamide succinyltransferase component E2); pdhC (Dihydrolipoamide acetyltransferase); pdhB (Pyruvate dehydrogenase E1 component beta subunit); pdhA (Pyruvate dehydrogenase E1 component alpha subunit)
Alpha-amino acid biosynthetic process, and Potassium: metE (5-methyltetrahydropteroyltriglutamate-- homocysteine methyltransferase); ilvD (Dihydroxy-acid dehydratase); ilvB (Acetolactate synthase large subunit); ilvH (Acetolactate synthase small subunit); ilvC (Ketol-acid reductoisomerase); ilvE (Branched-chain amino acid aminotransferase); TWT_210 (Putative thioredoxin reductase); metK (S-adenosylmethionine synthetase); thrB (Homoserine kinase); thrC (Threonine synthase); thrA (Homoserine dehydrogenase); TWT_440 (Unknown); mscL (Large-conductance mechanosensitive channel); ilvA (Threonine deaminase); asd (Aspartate-semialdehyde dehydrogenase); ask (Aspartate kinase); aspC (Aspartate aminotransferase); proC (Pyrroline-5-carboxylate reductase)
Isoleucine metabolic process, and Threonine biosynthetic process: ilvD (Dihydroxy-acid dehydratase); ilvB (Acetolactate synthase large subunit); ilvH (Acetolactate synthase small subunit); ilvC (Ketol-acid reductoisomerase); ilvE (Branched-chain amino acid aminotransferase); TWT_210 (Putative thioredoxin reductase); thrB (Homoserine kinase); thrC (Threonine synthase); thrA (Homoserine dehydrogenase); ilvA (Threonine deaminase); asd (Aspartate-semialdehyde dehydrogenase); ask (Aspartate kinase); aspC (Aspartate aminotransferase)
Valine, leucine and isoleucine biosynthesis: ilvD (Dihydroxy-acid dehydratase); ilvB (Acetolactate synthase large subunit); ilvH (Acetolactate synthase small subunit); ilvC (Ketol-acid reductoisomerase); ilvE (Branched-chain amino acid aminotransferase); ilvA (Threonine deaminase)
Threonine biosynthetic process: thrB (Homoserine kinase); thrC (Threonine synthase); thrA (Homoserine dehydrogenase); asd (Aspartate-semialdehyde dehydrogenase); ask (Aspartate kinase)
Phenylalanine, tyrosine and tryptophan biosynthesis, and Adaptive Immune System: pabA (Para-aminobenzoate synthetase component II); tyrA (Prephenate dehydrogenase); aroD (3-dehydroquinate dehydratase); aroB (3-dehydroquinate synthase); aroK (Shikimate kinase); aroF (Chorismate synthase); aroE (Shikimate 5-dehydrogenase); mltG (Unknown); TWT_375 (Unknown); alaS (alanyl-tRNA synthetase); TWT_377 (Unknown); TWT_380 (Unknown); trpE (Anthranilate synthase component I); TWT_451 (Unknown); aroA (3-phosphoshikimate 1-carboxyvinyltransferase); TWT_793 (Putative chorismate mutase protein)
Chorismate biosynthetic process: aroD (3-dehydroquinate dehydratase); aroB (3-dehydroquinate synthase); aroK (Shikimate kinase); aroF (Chorismate synthase); aroE (Shikimate 5-dehydrogenase); aroA (3-phosphoshikimate 1-carboxyvinyltransferase)
Mixed, incl. Adaptive Immune System, and Ribonuclease H-like superfamily: mltG (Unknown); TWT_375 (Unknown); alaS (alanyl-tRNA synthetase); TWT_377 (Unknown); TWT_380 (Unknown); TWT_451 (Unknown)
Mixed, incl. Pyrimidine nucleoside triphosphate biosynthetic process, and NUDIX domain: xerD (Integrase/recombinase); TWT_098 (Unknown); TWT_099 (Unknown); pyrG (CTP synthase); ndh (NADH dehydrogenase); TWT_781 (Unknown); TWT_782 (Unknown); TWT_784 (Unknown); hisS (histidyl-tRNA synthetase); nhaA (Sodium-proton antiporter); dcd (dCTP deaminase)
Mixed, incl. Ion homeostasis, and NAD metabolic process: ndh (NADH dehydrogenase); TWT_781 (Unknown); TWT_782 (Unknown); TWT_784 (Unknown); hisS (histidyl-tRNA synthetase); nhaA (Sodium-proton antiporter)
Pyrimidine nucleoside triphosphate biosynthetic process, and NUDIX domain: xerD (Integrase/recombinase); TWT_098 (Unknown); TWT_099 (Unknown); pyrG (CTP synthase); dcd (dCTP deaminase)
Terpenoid backbone biosynthesis, and Ubiquinone and other terpenoid-quinone biosynthesis: menF (Isochorismate synthase); ubiE (Ubiquinone/menaquinone biosynthesis methyltransferase); grcC (Probable heptaprenyl diphosphate synthase component II); TWT_066 (Unknown); TWT_067 (Unknown); menD (2-oxoglutarate decarboxylase); TWT_069 (Unknown); menA (1,4-dihydroxy-2-naphthoate octaprenyltransferase); dxr (1-deoxy-D-xylulose 5-phosphate reductoisomerase); menB (Naphthoate synthase); menE (O-succinylbenzoic acid-CoA ligase); ispG (1-hydroxy-2-methyl-2-(E)-butenyl 4-diphosphate synthase); ksgA (Dimethyladenosine transferase); idsA (Geranylgeranyl pyrophosphate synthase); uppS (Undecaprenyl pyrophosphate synthetase); uppS2 (Undecaprenyl pyrophosphate synthetase); ispDF (IspD); dxs (1-deoxyxylulose-5-phosphate synthase); ispE (4-diphosphocytidyl-2-C-methyl-D-erythritol kinase); TWT_641 (Unknown); ispH1 (IspH protein 1); xseA (Exodeoxyribonuclease VII large subunit); xseB (Exodeoxyribonuclease VII small subunit); menC (O-succinylbenzoate-CoA synthase)
Terpenoid backbone biosynthesis: grcC (Probable heptaprenyl diphosphate synthase component II); dxr (1-deoxy-D-xylulose 5-phosphate reductoisomerase); ispG (1-hydroxy-2-methyl-2-(E)-butenyl 4-diphosphate synthase); ksgA (Dimethyladenosine transferase); idsA (Geranylgeranyl pyrophosphate synthase); uppS (Undecaprenyl pyrophosphate synthetase); uppS2 (Undecaprenyl pyrophosphate synthetase); ispDF (IspD); dxs (1-deoxyxylulose-5-phosphate synthase); ispE (4-diphosphocytidyl-2-C-methyl-D-erythritol kinase); ispH1 (IspH protein 1)
Isoprene biosynthesis: dxr (1-deoxy-D-xylulose 5-phosphate reductoisomerase); ispG (1-hydroxy-2-methyl-2-(E)-butenyl 4-diphosphate synthase); ispDF (IspD); dxs (1-deoxyxylulose-5-phosphate synthase); ispH1 (IspH protein 1)
Ubiquinone and other terpenoid-quinone biosynthesis: menF (Isochorismate synthase); ubiE (Ubiquinone/menaquinone biosynthesis methyltransferase); menD (2-oxoglutarate decarboxylase); menA (1,4-dihydroxy-2-naphthoate octaprenyltransferase); menB (Naphthoate synthase); menE (O-succinylbenzoic acid-CoA ligase); menC (O-succinylbenzoate-CoA synthase)
Mixed, incl. Nicotinate and nicotinamide metabolism, and RNA degradation: deoD (Purine nucleoside phosphorylase); recN (Recombination and DNA repair protein); nadK (Inorganic polyphosphate/ATP-NAD kinase); nadE (NH(3)-dependent NAD(+) synthetase); orn (Oligoribonuclease); gpsI (Polyribonucleotide nucleotidyltransferase); TWT_466 (Unknown); TWT_467 (Unknown); TWT_468 (Unknown); nadD (Nicotinate-nucleotide adenylyltransferase); TWT_470 (Unknown); rng (Ribonuclease G); TWT_608 (Unknown); miaA (tRNA isopentenylpyrophosphate transferase); miaB (Unknown); pgsA (CDP-diacylglycerol--glycerol-3-phosphate 3-phosphatidyltransferase); TWT_613 (Unknown); ftsK (Cell division protein FtsK); rnj (Unknown); TWT_617 (Unknown); TWT_621 (Unknown); rph (Ribonuclease PH); TWT_623 (Unknown); pncA (Pyrazinamidase); TWT_799 (Transmembrane protein); pcnA (poly(A) polymerase)
Mixed, incl. RNA degradation, and Radical SAM: orn (Oligoribonuclease); gpsI (Polyribonucleotide nucleotidyltransferase); rng (Ribonuclease G); TWT_608 (Unknown); miaA (tRNA isopentenylpyrophosphate transferase); miaB (Unknown); pgsA (CDP-diacylglycerol--glycerol-3-phosphate 3-phosphatidyltransferase); TWT_613 (Unknown); ftsK (Cell division protein FtsK); rnj (Unknown); TWT_617 (Unknown); TWT_799 (Transmembrane protein); pcnA (poly(A) polymerase)
Mixed, incl. Radical SAM, and Metallo-beta-lactamase superfamily: miaA (tRNA isopentenylpyrophosphate transferase); miaB (Unknown); pgsA (CDP-diacylglycerol--glycerol-3-phosphate 3-phosphatidyltransferase); TWT_613 (Unknown); ftsK (Cell division protein FtsK); rnj (Unknown)
S1 domain, and 3-5-exoribonuclease activity: orn (Oligoribonuclease); gpsI (Polyribonucleotide nucleotidyltransferase); rng (Ribonuclease G); TWT_799 (Transmembrane protein); pcnA (poly(A) polymerase)
Nicotinate and nicotinamide metabolism, and Heterocycle catabolic process: deoD (Purine nucleoside phosphorylase); recN (Recombination and DNA repair protein); nadK (Inorganic polyphosphate/ATP-NAD kinase); nadE (NH(3)-dependent NAD(+) synthetase); TWT_466 (Unknown); TWT_467 (Unknown); TWT_468 (Unknown); nadD (Nicotinate-nucleotide adenylyltransferase); TWT_470 (Unknown); TWT_621 (Unknown); rph (Ribonuclease PH); TWT_623 (Unknown); pncA (Pyrazinamidase)
Nicotinate and nicotinamide metabolism, and 3-5-exoribonuclease activity: deoD (Purine nucleoside phosphorylase); TWT_621 (Unknown); rph (Ribonuclease PH); TWT_623 (Unknown); pncA (Pyrazinamidase)
Mixed, incl. Cell cycle, and Macromolecule modification: TWT_090 (Protein phosphatase); TWT_212 (Unknown); glkA (Glucokinase); plsC (1-acyl-sn-glycerol-3-phosphate acyltransferase); TWT_215 (Phospho-2-dehydro-3-deoxyheptonate aldolase); pknB (Serine/threonine-protein kinase); mraZ (MraZ protein); rsmH (Unknown); TWT_221 (Unknown); pbpB (Penicillin-binding protein 2); murF (UDP-N-acetylmuramoylalanyl-D-glutamyl-2, 6-diaminopimelate-D-alanyl-D-); murX (phospho-N-acetylmuramoyl-pentapeptide- transferase); murE (UDP-N-acetylmuramoylalanyl-D-glutamate--2, 6-diaminopimelate ligase); murD (UDP-N-acetylmuramoylalanine--D-glutamate ligase); ftsW (Cell division protein FtsW); murG (Undecaprenyl-PP-MurNAc-pentapeptide-UDPGlcNAc GlcNAc transferase); murC (UDP-N-acetylmuramate--alanine ligase); ftsQ (Cell division protein FtsQ); TWT_231 (Unknown); TWT_232 (Unknown); TWT_233 (Unknown); TWT_234 (Unknown); TWT_235 (Unknown); nrdR (Transcriptional regulator); TWT_418 (Unknown); cdsA (Phosphatidate cytidylyltransferase); TWT_495 (Alanine racemase-like protein); alr (Alanine racemase); ddlA (D-alanine--D-alanine ligase); gpsA (Glycerol-3-phosphate dehydrogenase (NAD(P)+)); TWT_507 (Acyltransferase family protein); murA (UDP-N-acetylglucosamine 1-carboxyvinyltransferase); TWT_509 (Tellurium resistence protein TerC-like protein); lpsA (Lipoprotein signal peptidase); TWT_513 (Cell division protein DivIVA-like protein); sepF (Unknown); ftsZ (Cell division protein FtsZ); TWT_596 (Unknown); TWT_597 (Putative serine/threonine-protein kinase); ponA (Penicillin-binding protein 1); murB (UDP-N-acetylmuramate dehydrogenase); TWT_771 (DNA modification methyltransferase); TWT_772 (Unknown); TWT_773 (Unknown); TWT_774 (Unknown); ftsW-2 (Cell division protein FtsW); pbpA (Penicillin-binding protein); pknA (Serine/threonine-protein kinase); TWT_778 (Probable serine/threonine protein kinase); TWT_779 (Unknown)
Mixed, incl. Cell cycle, and PASTA domain: TWT_090 (Protein phosphatase); pknB (Serine/threonine-protein kinase); mraZ (MraZ protein); rsmH (Unknown); TWT_221 (Unknown); pbpB (Penicillin-binding protein 2); murF (UDP-N-acetylmuramoylalanyl-D-glutamyl-2, 6-diaminopimelate-D-alanyl-D-); murX (phospho-N-acetylmuramoyl-pentapeptide- transferase); murE (UDP-N-acetylmuramoylalanyl-D-glutamate--2, 6-diaminopimelate ligase); murD (UDP-N-acetylmuramoylalanine--D-glutamate ligase); ftsW (Cell division protein FtsW); murG (Undecaprenyl-PP-MurNAc-pentapeptide-UDPGlcNAc GlcNAc transferase); murC (UDP-N-acetylmuramate--alanine ligase); ftsQ (Cell division protein FtsQ); TWT_231 (Unknown); TWT_232 (Unknown); TWT_233 (Unknown); TWT_234 (Unknown); TWT_235 (Unknown); nrdR (Transcriptional regulator); TWT_418 (Unknown); TWT_495 (Alanine racemase-like protein); alr (Alanine racemase); ddlA (D-alanine--D-alanine ligase); murA (UDP-N-acetylglucosamine 1-carboxyvinyltransferase); lpsA (Lipoprotein signal peptidase); TWT_513 (Cell division protein DivIVA-like protein); sepF (Unknown); ftsZ (Cell division protein FtsZ); ponA (Penicillin-binding protein 1); murB (UDP-N-acetylmuramate dehydrogenase); TWT_771 (DNA modification methyltransferase); TWT_772 (Unknown); TWT_773 (Unknown); TWT_774 (Unknown); ftsW-2 (Cell division protein FtsW); pbpA (Penicillin-binding protein); pknA (Serine/threonine-protein kinase); TWT_778 (Probable serine/threonine protein kinase); TWT_779 (Unknown)
Mixed, incl. Cell cycle, and PASTA domain: TWT_090 (Protein phosphatase); pknB (Serine/threonine-protein kinase); mraZ (MraZ protein); rsmH (Unknown); TWT_221 (Unknown); pbpB (Penicillin-binding protein 2); murF (UDP-N-acetylmuramoylalanyl-D-glutamyl-2, 6-diaminopimelate-D-alanyl-D-); murX (phospho-N-acetylmuramoyl-pentapeptide- transferase); murE (UDP-N-acetylmuramoylalanyl-D-glutamate--2, 6-diaminopimelate ligase); murD (UDP-N-acetylmuramoylalanine--D-glutamate ligase); ftsW (Cell division protein FtsW); murG (Undecaprenyl-PP-MurNAc-pentapeptide-UDPGlcNAc GlcNAc transferase); murC (UDP-N-acetylmuramate--alanine ligase); ftsQ (Cell division protein FtsQ); TWT_418 (Unknown); TWT_495 (Alanine racemase-like protein); alr (Alanine racemase); ddlA (D-alanine--D-alanine ligase); murA (UDP-N-acetylglucosamine 1-carboxyvinyltransferase); lpsA (Lipoprotein signal peptidase); TWT_513 (Cell division protein DivIVA-like protein); sepF (Unknown); ftsZ (Cell division protein FtsZ); ponA (Penicillin-binding protein 1); murB (UDP-N-acetylmuramate dehydrogenase); TWT_771 (DNA modification methyltransferase); TWT_772 (Unknown); TWT_773 (Unknown); TWT_774 (Unknown); ftsW-2 (Cell division protein FtsW); pbpA (Penicillin-binding protein); pknA (Serine/threonine-protein kinase); TWT_778 (Probable serine/threonine protein kinase); TWT_779 (Unknown)
Cell cycle, and beta-Lactam resistance: mraZ (MraZ protein); rsmH (Unknown); TWT_221 (Unknown); pbpB (Penicillin-binding protein 2); murF (UDP-N-acetylmuramoylalanyl-D-glutamyl-2, 6-diaminopimelate-D-alanyl-D-); murX (phospho-N-acetylmuramoyl-pentapeptide- transferase); murE (UDP-N-acetylmuramoylalanyl-D-glutamate--2, 6-diaminopimelate ligase); murD (UDP-N-acetylmuramoylalanine--D-glutamate ligase); ftsW (Cell division protein FtsW); murG (Undecaprenyl-PP-MurNAc-pentapeptide-UDPGlcNAc GlcNAc transferase); murC (UDP-N-acetylmuramate--alanine ligase); ftsQ (Cell division protein FtsQ); murA (UDP-N-acetylglucosamine 1-carboxyvinyltransferase); lpsA (Lipoprotein signal peptidase); TWT_513 (Cell division protein DivIVA-like protein); sepF (Unknown); ftsZ (Cell division protein FtsZ); murB (UDP-N-acetylmuramate dehydrogenase)
Cell shape: pbpB (Penicillin-binding protein 2); murF (UDP-N-acetylmuramoylalanyl-D-glutamyl-2, 6-diaminopimelate-D-alanyl-D-); murX (phospho-N-acetylmuramoyl-pentapeptide- transferase); murE (UDP-N-acetylmuramoylalanyl-D-glutamate--2, 6-diaminopimelate ligase); murD (UDP-N-acetylmuramoylalanine--D-glutamate ligase); ftsW (Cell division protein FtsW); murG (Undecaprenyl-PP-MurNAc-pentapeptide-UDPGlcNAc GlcNAc transferase); murC (UDP-N-acetylmuramate--alanine ligase); ftsQ (Cell division protein FtsQ); murA (UDP-N-acetylglucosamine 1-carboxyvinyltransferase); murB (UDP-N-acetylmuramate dehydrogenase)
Mur ligase, C-terminal: murF (UDP-N-acetylmuramoylalanyl-D-glutamyl-2, 6-diaminopimelate-D-alanyl-D-); murE (UDP-N-acetylmuramoylalanyl-D-glutamate--2, 6-diaminopimelate ligase); murD (UDP-N-acetylmuramoylalanine--D-glutamate ligase); murG (Undecaprenyl-PP-MurNAc-pentapeptide-UDPGlcNAc GlcNAc transferase); murC (UDP-N-acetylmuramate--alanine ligase)
Mixed, incl. PASTA domain, and Forkhead associated domain: TWT_090 (Protein phosphatase); pknB (Serine/threonine-protein kinase); TWT_418 (Unknown); ponA (Penicillin-binding protein 1); TWT_771 (DNA modification methyltransferase); TWT_772 (Unknown); TWT_773 (Unknown); TWT_774 (Unknown); ftsW-2 (Cell division protein FtsW); pbpA (Penicillin-binding protein); pknA (Serine/threonine-protein kinase); TWT_778 (Probable serine/threonine protein kinase); TWT_779 (Unknown)
Protein serine/threonine kinase activity, and Forkhead associated domain: TWT_090 (Protein phosphatase); pknB (Serine/threonine-protein kinase); TWT_772 (Unknown); TWT_774 (Unknown); ftsW-2 (Cell division protein FtsW); pbpA (Penicillin-binding protein); pknA (Serine/threonine-protein kinase); TWT_778 (Probable serine/threonine protein kinase)
Mixed, incl. Repressor, and MerR-type HTH domain: TWT_232 (Unknown); TWT_233 (Unknown); TWT_234 (Unknown); TWT_235 (Unknown); nrdR (Transcriptional regulator)
Glycerophospholipid metabolism: plsC (1-acyl-sn-glycerol-3-phosphate acyltransferase); cdsA (Phosphatidate cytidylyltransferase); gpsA (Glycerol-3-phosphate dehydrogenase (NAD(P)+)); TWT_507 (Acyltransferase family protein); TWT_509 (Tellurium resistence protein TerC-like protein)
Mixed, incl. AAA domain, and Haloacid dehalogenase-like hydrolase: soj (Putative sporulation protein Soj); parA2 (Putative plasmid partitioning protein); parB (Chromosome partitioning protein ParB); parA1 (Chromosome partitioning protein ParA); ctpA (Cation-transporting ATPase); yidC (Stage III sporulation protein J-like protein); TWT_806 (Unknown); TWT_807 (Unknown)
